Pyruvate metabolism in Nitrosopumilus maritimus (strain SCM1)
Subsystem of Path2Models BMID000000141272, a genome-scale metabolic model of Nitrosopumilus maritimus (strain SCM1). It holds 29 reactions and 29 genes.
The model assigns no subsystems; reactions are grouped by the KEGG pathway of their KEGG reaction, so a group may be only a fragment of its pathway. Arrows are two-way because the pipeline did not curate directions.

1. Acetyl-CoA:acetyl-CoA C-acetyltransferase, EC 2.3.1.16, 2.3.1.9
   CoA + acetoacetyl-CoA(4-) <-> 2 acetyl-CoA(4-)  (intracellular)
   Genes: NMAR_RS08720 [Nmar_1631]
   KEGG R00238

2. acetyl-CoA:3-methyl-2-oxobutanoate C-acetyltransferase (thioester-hydrolysing, carboxymethyl-forming), EC 2.3.3.13, 4.1.3.12
   H2O + acetyl-CoA(4-) + 3-methyl-2-oxobutanoate <-> H(+) + CoA + (2S)-2-isopropylmalate(2-)  (intracellular)
   Genes: NMAR_RS05735 [Nmar_1070] or NMAR_RS06925 [Nmar_1293] or MetaCyc_GI3J_1101_MONOMER
   KEGG R01213

3. acetyl adenylate:CoA acetyltransferase, EC 6.2.1.1
   H(+) + AMP + acetyl-CoA(4-) <-> CoA + acetyl AMP  (intracellular)
   Genes: acs [Nmar_0701] or NMAR_RS04625 [Nmar_0866]
   KEGG R00236

4. ATP:acetate adenylyltransferase, EC 6.2.1.1
   H(+) + acetate + ATP <-> diphosphate(3-) + acetyl AMP  (intracellular)
   Genes: acs [Nmar_0701] or NMAR_RS04625 [Nmar_0866]
   KEGG R00316

5. ATP:pyruvate,phosphate phosphotransferase, EC 2.7.9.1
   pyruvate + ATP + phosphate <-> H(+) + diphosphate(3-) + AMP + phosphoenolpyruvate  (intracellular)
   Genes: ppdK [Nmar_0951] or MetaCyc_GI3J_979_MONOMER
   KEGG R00206

6. ATP:oxaloacetate carboxy-lyase (transphosphorylating;phosphoenolpyruvate-forming), EC 4.1.1.49
   CO(2) + ADP + phosphoenolpyruvate <-> ATP + oxaloacetate  (intracellular)
   Genes: pckA [Nmar_0392] or MetaCyc_GI3J_409_MONOMER
   KEGG R00341

7. (S)-malate:NAD+ oxidoreductase, EC 1.1.1.299, 1.1.1.37, 1.1.1.38
   H(+) + NADH(2-) + oxaloacetate <-> NAD(+) + (S)-malate  (intracellular)
   Genes: NMAR_RS01800 [Nmar_0338] or MetaCyc_GI3J_1613_MONOMER
   KEGG R00342

8. (S)-malate:NADP+ oxidoreductase, EC 1.1.1.299, 1.1.1.82
   H(+) + oxaloacetate + NADPH <-> NADP(+) + (S)-malate  (intracellular)
   Genes: NMAR_RS01800 [Nmar_0338] or MetaCyc_GI3J_353_MONOMER or MetaCyc_GI3J_701_MONOMER
   KEGG R00343

9. (S)-malate hydro-lyase (fumarate-forming), EC 4.2.1.2
   H2O + fumarate(2-) <-> (S)-malate  (intracellular)
   Genes: MetaCyc_GI3J_1293_MONOMER
   KEGG R01082

10. (S)-Malate:NADP+ oxidoreductase(oxaloacetate-decarboxylating), EC 1.1.1.38, 1.1.1.39, 1.1.1.40, 4.1.1.3
   CO(2) + pyruvate + NADPH <-> NADP(+) + (S)-malate  (intracellular)
   Genes: MetaCyc_GI3J_353_MONOMER or MetaCyc_GI3J_701_MONOMER
   KEGG R00216

11. (S)-malate:NAD+ oxidoreductase (decarboxylating), EC 1.1.1.38, 1.1.1.39, 1.1.1.40, 4.1.1.3
   NAD(+) + (S)-malate <-> NADH(2-) + CO(2) + pyruvate  (intracellular)
   Genes: MetaCyc_GI3J_353_MONOMER or MetaCyc_GI3J_701_MONOMER
   KEGG R00214

12. pyruvate:thiamin diphosphate acetaldehydetransferase (decarboxylating), EC 1.2.4.1, 2.2.1.6, 4.1.1.1
   H(+) + H(+) + pyruvate + Thiamine diphosphate <-> CO(2) + 2-Hydroxyethyl-ThPP  (intracellular)
   Genes: ilvN [Nmar_1071] or ilvB [Nmar_1072]
   KEGG R00014

13. phosphate:oxaloacetate carboxy-lyase (adding phosphate;phosphoenolpyruvate-forming), EC 4.1.1.31
   H(+) + oxaloacetate + phosphate <-> CO(2) + H2O + phosphoenolpyruvate  (intracellular)
   Genes: pckA [Nmar_0392]
   KEGG R00345

14. GTP:oxaloacetate carboxy-lyase (adding GTP;phosphoenolpyruvate-forming), EC 4.1.1.32
   H(+) + oxaloacetate + GTP <-> CO(2) + GDP(2-) + phosphoenolpyruvate  (intracellular)
   Genes: pckA [Nmar_0392]
   KEGG R00431

15. ITP:oxaloacetate carboxy-lyase (adding ITP; phosphoenolpyruvate-forming), EC 4.1.1.32, 4.1.1.49
   H(+) + CO(2) + phosphoenolpyruvate + IDP <-> ITP(3-) + oxaloacetate  (intracellular)
   Genes: pckA [Nmar_0392]
   KEGG R00726

16. pyruvate:ferredoxin 2-oxidoreductase (CoA-acetylating), EC 1.2.7.-, 1.2.7.1
   H(+) + CO(2) + reduced ferredoxin + acetyl-CoA(4-) <-> CoA + oxidized ferredoxin + pyruvate  (intracellular)
   Genes: MetaCyc_GI3J_432_MONOMER
   KEGG R01196

17. ATP:pyruvate 2-O-phosphotransferase, EC 2.7.1.40
   pyruvate + ATP <-> H(+) + ADP + phosphoenolpyruvate  (intracellular)
   Genes: ndk [Nmar_0228]
   KEGG R00200

18. ATP:pyruvate,water phosphotransferase, EC 2.7.9.2
   H2O + pyruvate + ATP <-> 2 H(+) + AMP + phosphoenolpyruvate + phosphate  (intracellular)
   Genes: MetaCyc_GI3J_979_MONOMER
   KEGG R00199

19. (S)-Lactate:NAD+ oxidoreductase, EC 1.1.1.27
   H(+) + NADH(2-) + pyruvate <-> (S)-lactate + NAD(+)  (intracellular)
   Genes: MetaCyc_GI3J_701_MONOMER
   KEGG R00703

20. enzyme N6-(dihydrolipoyl)lysine:NAD+ oxidoreductase, EC 1.8.1.4
   H(+) + NADH(2-) + Enzyme N6-(lipoyl)lysine <-> dihydrolipoylprotein + NAD(+)  (intracellular)
   Genes: NMAR_RS02215 [Nmar_0413] or NMAR_RS02220 [Nmar_0414]
   KEGG R07618

21. (R)-Lactaldehyde:NAD+ 2-oxidoreductase, EC 1.2.1.21, 1.2.1.23
   H2O + NAD(+) + (R)-lactaldehyde <-> 2 H(+) + NADH(2-) + (R)-lactate  (intracellular)
   KEGG R01735

22. Acetaldehyde:NAD+ oxidoreductase, EC 1.17.1.4, 1.2.1.18, 1.2.1.19, 1.2.1.21, 1.2.1.22, 1.2.1.24, 1.2.1.28, 1.2.1.3, 1.2.1.31, 1.2.1.32, 1.2.1.36, 1.2.1.39, 1.2.1.41, 1.2.1.46, 1.2.1.47, 1.2.1.48, 1.2.1.5, 1.2.1.69, 1.2.1.8, 1.5.1.12
   H2O + acetaldehyde + NAD(+) <-> 2 H(+) + NADH(2-) + acetate  (intracellular)
   Genes: MetaCyc_GI3J_1652_MONOMER
   KEGG R00710

23. Acetyl phosphate phosphohydrolase, EC 3.6.1.7
   H2O + acetyl phosphate(2-) <-> H(+) + acetate + phosphate  (intracellular)
   Genes: NMAR_RS00540 [Nmar_0103]
   KEGG R00317

24. Acetate:CoA ligase (ADP-forming), EC 6.2.1.13
   CoA + acetate + ATP <-> acetyl-CoA(4-) + ADP + phosphate  (intracellular)
   Genes: acs [Nmar_0701] or NMAR_RS04625 [Nmar_0866] or MetaCyc_GI3J_210_MONOMER
   KEGG R00229

25. acetaldehyde:NAD+ oxidoreductase (CoA-acetylating), EC 1.2.1.10
   H(+) + NADH(2-) + acetyl-CoA(4-) <-> CoA + acetaldehyde + NAD(+)  (intracellular)
   Genes: MetaCyc_GI3J_1652_MONOMER
   KEGG R00228

26. acetyl-CoA:2-oxoglutarate C-acetyltransferase (thioester-hydrolysing, carboxymethyl forming), EC 2.3.3.14, 4.1.3.21
   H2O + 2-oxoglutarate + acetyl-CoA(4-) <-> H(+) + (2R)-homocitrate + CoA  (intracellular)
   Genes: MetaCyc_GI3J_1101_MONOMER
   KEGG R00271

27. Acetyl-CoA:formate C-acetyltransferase, EC 1.97.1.4, 2.3.1.54
   CoA + pyruvate <-> acetyl-CoA(4-) + formate  (intracellular)
   KEGG R00212

28. (R)-S-Lactoylglutathione methylglyoxal-lyase (isomerizing), EC 4.4.1.5
   methylglyoxal + glutathione <-> (R)-S-lactoylglutathionate(1-)  (intracellular)
   Genes: NMAR_RS04555 [Nmar_0853]
   KEGG R02530

29. Succinate:ubiquinone oxidoreductase, EC 1.3.5.1
   succinate(2-) + Ubiquinone <-> Ubiquinol + fumarate(2-)  (intracellular)
   Genes: NMAR_RS01365 [Nmar_0258] or NMAR_RS01370 [Nmar_0259] or NMAR_RS01375 [Nmar_0260] or NMAR_RS01380 [Nmar_0261]
   KEGG R02164